Lysine biosynthesis in Ornithinimicrobium avium AMA3305

Genome GCF_003351765.1 (Actinomycetota); 9 of 12 orthologous groups present.

- MetL1, Aspartate kinase (COG0527; EC 2.7.2.4): DV701_RS00105 (WP_114926572.1, 423 aa)
  L-aspartate + ATP = 4-phospho-L-aspartate + ADP
- Asd, Aspartate-semialdehyde dehydrogenase (COG0136; EC 1.2.1.11): DV701_RS00100 (WP_228255115.1, 374 aa)
  L-aspartate 4-semialdehyde + phosphate + NADP(+) = 4-phospho-L-aspartate + NADPH + H(+)
- DapA, 4-hydroxy-tetrahydrodipicolinate synthase (COG0329; EC 4.3.3.7): DV701_RS02225 (WP_114926889.1, 296 aa), DV701_RS08920 (WP_114927997.1, 309 aa), DV701_RS10145 (WP_114928196.1, 334 aa)
  L-aspartate 4-semialdehyde + pyruvate = (2S,4S)-4-hydroxy-2,3,4,5-tetrahydrodipicolinate + H2O + H(+)
- DapB, 4-hydroxy-tetrahydrodipicolinate reductase (COG0289; EC 1.17.1.8): DV701_RS10140 (WP_114928195.1, 246 aa)
  (1) (S)-2,3,4,5-tetrahydrodipicolinate + NAD(+) + H2O = (2S,4S)-4-hydroxy-2,3,4,5-tetrahydrodipicolinate + NADH + H(+). (2) (S)-2,3,4,5-tetrahydrodipicolinate + NADP(+) + H2O = (2S,4S)-4-hydroxy-2,3,4,5-tetrahydrodipicolinate + NADPH + H(+)
- DapD, Tetrahydrodipicolinate N-succinyltransferase (COG2171; EC 2.3.1.117): DV701_RS10150 (WP_228254970.1, 297 aa)
  (S)-2,3,4,5-tetrahydrodipicolinate + succinyl-CoA + H2O = (S)-2-succinylamino-6-oxoheptanedioate + CoA
- AbgB, N-acetyldiaminopimelate deacetylase (COG1473; EC 3.5.1.47): DV701_RS03920 (WP_114927151.1, 423 aa), DV701_RS04180 (WP_114927197.1, 406 aa), DV701_RS07930 (WP_114927833.1, 409 aa), DV701_RS17770 (WP_114931359.1, 413 aa)
  N-acetyl-(2S,6S)-2,6-diaminopimelate + H2O = (2S,6S)-2,6-diaminopimelate + acetate
- LysA, Diaminopimelate decarboxylase (COG0019; EC 4.1.1.20): DV701_RS10160 (WP_114928199.1, 406 aa)
  meso-2,6-diaminopimelate + H(+) = L-lysine + CO2
- ARO8, 2-aminoadipate aminotransferase (COG1167; EC 2.6.1.39): DV701_RS10755 (WP_114928304.1, 413 aa)
  L-2-aminoadipate + 2-oxoglutarate = 2-oxoadipate + L-glutamate
- LysX, LysW-2-aminoadipate ligase (COG0189; EC 6.3.2.43): DV701_RS09905 (WP_114928156.1, 419 aa), DV701_RS11705 (WP_114928473.1, 398 aa), DV701_RS12055 (WP_162802998.1, 413 aa), DV701_RS12075 (WP_162803001.1, 386 aa), DV701_RS15415 (WP_114929566.1, 347 aa)
  [amino-group carrier protein]-C-terminal-L-glutamate + L-2-aminoadipate + ATP = [amino-group carrier protein]-C-terminal-N-(1,4-dicarboxybutan-1-yl)-L-glutamine + ADP + phosphate + H(+)
Not found in this genome: DapF (COG0253), Lys2b (COG3320), Saccharopine reductase (COG1748)
